DTDP-L-rhamnose biosynthesis in Streptomyces spongiae

Class: Carbohydrate biosynthesis. Proteins placed by automatic annotation (unreviewed entries).

Member: dTDP-4-dehydrorhamnose 3,5-epimerase (EC 5.1.3.13). Genes: rfbC (FNH08_05675, A0A5N8XB45)
  dTDP-4-dehydro-6-deoxy-alpha-D-glucose = dTDP-4-dehydro-beta-L-rhamnose [RHEA:16969]
